Organism: Robertmurraya kyonggiensis. Proteins placed by automatic annotation (unreviewed entries).

Member: 3-hydroxyacyl-CoA dehydrogenase (EC 1.1.1.35). Genes: FA727_18370 (A0A4U1CZV1)
  a (3S)-3-hydroxyacyl-CoA + NAD(+) = a 3-oxoacyl-CoA + NADH + H(+) [RHEA:22432]

Pathway: fatty acid beta-oxidation (lipid metabolism) in Robertmurraya kyonggiensis.
